# Quorum sensing - Clostridium isatidis
KEGG pathway cia02024
Organism: Clostridium isatidis (Prokaryotes > Bacteria > Clostridia > Clostridium)
The steps and any description are KEGG's general ones. This genome's genes are matched to them by orthology.
Class: Cellular Processes > Cellular community - prokaryotes

Quorum sensing (QS) is a regulatory system that allows bacteria to share information about cell density and adjust gene expression accordingly. All QS bacteria produce and release chemical signal molecules called autoinducers (AIs) that increase in concentration as a function of cell density. The most commonly studied AIs belong to one of the following three categories: acylated homoserine lactones, also referred to as AI-1, used by Gram-negative bacteria; peptide signals, used by Gram-positive bacteria; and AI-2, used by both Gram-negative and Gram-positive bacteria. QS can be divided into at least 4 steps: production of AIs by the bacterial cell; release of AIs, either actively or passively, into the surrounding environment; recognition of AIs by specific receptors; and leading to changes in gene regulation once they exceed a threshold concentration. The processes controlled by QS include virulence, competence, conjugation, antibiotic production, motility, sporulation, and biofilm formation.

Interactions and regulation (reference wiring, genes placed by orthology):
* BEN51_07600 [luxS]/BEN51_08320 [luxS] is linked to R-THMF (relation type not given).

Genes:
* BEN51_07600: S-ribosylhomocysteine lyase [K07173; EC 4.4.1.21]
* BEN51_08320: S-ribosylhomocysteine lyase [K07173; EC 4.4.1.21]
* BEN51_04825: RNA chaperone Hfq [K03666]
* BEN51_12895: anthranilate synthase component I [K01657; EC 4.1.3.27]
* BEN51_03475: ethanolamine utilization protein EutJ [K01999]
* BEN51_03470: ABC transporter permease [K01997]
* BEN51_03465: ABC transporter [K01998]
* livG (BEN51_03460): high-affinity branched-chain amino acid ABC transporter ATP-binding protein LivG [K01995]
* BEN51_03455: ABC transporter ATP-binding protein [K01996]
* BEN51_04955: hypothetical protein [K13075; EC 3.1.1.81]
* BEN51_02325: hypothetical protein [K01897; EC 6.2.1.3]
* BEN51_13390: hypothetical protein [K09936]
* BEN51_08300: cyclic lactone autoinducer peptide [K07800]
* BEN51_08070: accessory regulator AgrB [K07813]
* BEN51_08305: accessory regulator AgrB [K07813]
* BEN51_03710: peptide ABC transporter substrate-binding protein [K15580]
* BEN51_11830: hypothetical protein [K15580]
* BEN51_12485: ABC transporter substrate-binding protein [K15580]
* BEN51_03690: peptide ABC transporter permease [K15581]
* BEN51_12480: peptide ABC transporter permease [K15581]
* BEN51_03695: diguanylate cyclase [K15582]
* BEN51_12475: peptide ABC transporter permease [K15582]
* BEN51_03700: peptide ABC transporter ATP-binding protein [K15583]
* BEN51_12470: peptide ABC transporter ATP-binding protein [K15583]
* BEN51_03705: peptide ABC transporter ATP-binding protein [K10823]
* BEN51_12465: peptide ABC transporter ATP-binding protein [K10823]
* BEN51_01560: ABC transporter permease [K20344]
* BEN51_01570: bacteriocin ABC transporter [K20345]
* BEN51_05140: hypothetical protein [K02035]
* BEN51_05135: peptide ABC transporter permease [K02033]
* BEN51_05130: peptide ABC transporter permease [K02034]
* BEN51_05125: sugar ABC transporter ATP-binding protein [K02031]
* BEN51_13595: membrane protein insertase YidC [K03217]
* BEN51_01140: preprotein translocase subunit SecE [K03073]
* BEN51_07830: preprotein translocase subunit SecG [K03075]
* BEN51_01305: preprotein translocase subunit SecY [K03076]
* BEN51_01880: preprotein translocase subunit YajC [K03210]
* BEN51_03380: preprotein translocase subunit YajC [K03210]
* secA (BEN51_11250): preprotein translocase subunit SecA [K03070; EC 7.4.2.8]
* BEN51_05505: signal recognition particle-docking protein FtsY [K03110]
* BEN51_05495: signal recognition particle protein [K03106; EC 3.6.5.4]
* BEN51_04150: sporulation transcription factor Spo0A [K07699]
